GMP biosynthesis in Phyllostomus discolor

Class: Purine metabolism. Proteins placed by automatic annotation (unreviewed entries).

Sub-pathway: GMP from XMP (L-Gln route)
Step 1 of 1: GMP synthase (glutamine-hydrolyzing) (EC 6.3.5.2). Genes: GMPS (A0A6J2KXZ0)
  XMP + L-glutamine + ATP + H2O = GMP + L-glutamate + AMP + diphosphate + 2 H(+) [RHEA:11680]
